Purine catabolism in Lachnospiraceae nov ERR1022353
Subsystem of AGORA2 Lachnospiraceae nov ERR1022353, a genome-scale metabolic model of Lachnospiraceae nov ERR1022353, version 2.01. It holds 14 reactions and 33 genes.
Reactions are grouped by the subsystem they have in other AGORA2 strains.

1. 5aizc decarboxylase, EC 4.1.1.21
   5-amino-1-(5-phospho-D-ribosyl)imidazole-4-carboxylate + H+ → 5-amino-1-(5-phospho-D-ribosyl)imidazole + CO2  (cytoplasm)
   Genes: (unknown gene and ERR1022353.contigs.RAST.CDS.5505) or ERR1022353.contigs.RAST.CDS.5505

2. Adenosine Deaminase, EC 3.5.4.4
   Adenosine + H2O + H+ → Inosine + Ammonium  (cytoplasm)
   Genes: ERR1022353.contigs.RAST.CDS.433

3. Purine-Nucleoside Phosphorylase (Inosine), EC 2.4.2.1, 2.4.2.15
   Inosine + phosphate ⇌ Hypoxanthine + alpha-D-Ribose 1-phosphate  (cytoplasm)
   Genes: ERR1022353.contigs.RAST.CDS.1769 or ERR1022353.contigs.RAST.CDS.2053 or ERR1022353.contigs.RAST.CDS.564 or ERR1022353.contigs.RAST.CDS.2608 or ERR1022353.contigs.RAST.CDS.2088

4. Purine-Nucleoside Phosphorylase (Deoxyinosine), EC 2.4.2.1, 2.4.2.4
   Deoxyinosine + phosphate ⇌ 2-Deoxy-D-ribose 1-phosphate + Hypoxanthine  (cytoplasm)
   Genes: ERR1022353.contigs.RAST.CDS.1769 or ERR1022353.contigs.RAST.CDS.2053 or ERR1022353.contigs.RAST.CDS.2088 or ERR1022353.contigs.RAST.CDS.564 or ERR1022353.contigs.RAST.CDS.2608

5. Purine-Nucleoside Phosphorylase (Deoxyadenosine), EC 2.4.2.1
   2-deoxyadenosine + phosphate ⇌ 2-Deoxy-D-ribose 1-phosphate + Adenine  (cytoplasm)
   Genes: ERR1022353.contigs.RAST.CDS.1769 or ERR1022353.contigs.RAST.CDS.2053 or ERR1022353.contigs.RAST.CDS.564 or ERR1022353.contigs.RAST.CDS.2608 or ERR1022353.contigs.RAST.CDS.2088

6. Purine-Nucleoside Phosphorylase (Deoxyguanosine), EC 2.4.2.1, 2.4.2.4
   Deoxyguanosine + phosphate ⇌ 2-Deoxy-D-ribose 1-phosphate + Guanine  (cytoplasm)
   Genes: ERR1022353.contigs.RAST.CDS.2053 or ERR1022353.contigs.RAST.CDS.1769 or ERR1022353.contigs.RAST.CDS.2608 or ERR1022353.contigs.RAST.CDS.564 or ERR1022353.contigs.RAST.CDS.2088

7. Guanine Deaminase, EC 3.5.4.3
   Guanine + H2O + H+ → Ammonium + Xanthine  (cytoplasm)
   Genes: ERR1022353.contigs.RAST.CDS.1326 or ERR1022353.contigs.RAST.CDS.3267 or ERR1022353.contigs.RAST.CDS.52 or ERR1022353.contigs.RAST.CDS.3317

8. xanthine phosphoribosyltransferase, EC 2.4.2.22, 2.4.2.8
   5-Phospho-alpha-D-ribose 1-diphosphate + Xanthine → Diphosphate + Xanthosine 5-phosphate  (cytoplasm)
   Genes: ERR1022353.contigs.RAST.CDS.4429 or ERR1022353.contigs.RAST.CDS.4751

9. Xanthine:NAD+ Oxidoreductase, EC 1.17.1.4
   H2O + NAD+ + Xanthine → H+ + NADH + Urate  (cytoplasm)
   Genes: (ERR1022353.contigs.RAST.CDS.824 or ERR1022353.contigs.RAST.CDS.5493 or ERR1022353.contigs.RAST.CDS.5601 or ERR1022353.contigs.RAST.CDS.796 or ERR1022353.contigs.RAST.CDS.819 or ERR1022353.contigs.RAST.CDS.1324) and (ERR1022353.contigs.RAST.CDS.796 or ERR1022353.contigs.RAST.CDS.823 or ERR1022353.contigs.RAST.CDS.1322 or ERR1022353.contigs.RAST.CDS.818 or ERR1022353.contigs.RAST.CDS.5491 or ERR1022353.contigs.RAST.CDS.5600) and (ERR1022353.contigs.RAST.CDS.5492 or ERR1022353.contigs.RAST.CDS.1323 or ERR1022353.contigs.RAST.CDS.817)

10. Purine-Nucleoside Phosphorylase (Guanosine), EC 2.4.2.1, 2.4.2.15
   Guanosine + phosphate ⇌ Guanine + alpha-D-Ribose 1-phosphate  (cytoplasm)
   Genes: ERR1022353.contigs.RAST.CDS.2608 or ERR1022353.contigs.RAST.CDS.564 or ERR1022353.contigs.RAST.CDS.2088 or ERR1022353.contigs.RAST.CDS.1769 or ERR1022353.contigs.RAST.CDS.2053

11. adenosine hydrolase, EC 3.2.2.8
   Adenosine + H2O → Adenine + D-ribose  (cytoplasm)
   Genes: ERR1022353.contigs.RAST.CDS.5242 or ERR1022353.contigs.RAST.CDS.4522 or ERR1022353.contigs.RAST.CDS.5512 or ERR1022353.contigs.RAST.CDS.1428

12. 5-Nucleotidase (IMP), EC 3.1.3.5, 3.1.3.99
   H2O + IMP → Inosine + phosphate  (cytoplasm)
   Genes: ERR1022353.contigs.RAST.CDS.133

13. ureidoglycolate dehydrogenase, EC 1.1.1.154
   NAD+ + (-)-Ureidoglycolate → H+ + NADH + Oxalureate  (cytoplasm)
   Genes: ERR1022353.contigs.RAST.CDS.3286

14. (S)-urdglyc[c]:nad[c]P+ oxidoreductase, EC 1.1.1.154
   NADP+ + (-)-Ureidoglycolate ⇌ H+ + NADPH + Oxalureate  (cytoplasm)
   Genes: ERR1022353.contigs.RAST.CDS.3286